Ubiquinone and other terpenoid-quinone biosynthesis in Rippkaea orientalis PCC 8801
Subsystem of KBase model GCF_000021805.1, a genome-scale metabolic model of Rippkaea orientalis PCC 8801. It holds 17 reactions and 15 genes.
The model file names no subsystems; reactions are grouped by the subsystem or pathway that their identifiers have in BiGG, VMH, KEGG or MetaCyc, so a group may be only a fragment of its pathway.

1. solanesyl-diphosphate:4-hydroxybenzoate nonaprenyltransferase, EC 2.5.1.39
   4-Hydroxybenzoate + Solanesyl diphosphate <=> PPi + H+ + Nonaprenyl-4-hydroxybenzoate  (cytosol)
   Genes: PCC8801_RS17940

2. rxn03397_c0, EC 2.1.1.201
   S-Adenosyl-L-methionine + 2-Octaprenyl-6-methoxy-1,4-benzoquinone => S-Adenosyl-homocysteine + H+ + 2-Octaprenyl-3-methyl-6-methoxy-1,4-benzoquinone  (cytosol)
   Genes: PCC8801_RS03830

3. 2-Octaprenyl-3-methyl-6-methoxy-1,4-benzoquinone ,NADPH2:oxygen oxidoreductase, EC 1.14.13.-
   NADPH + O2 + H+ + 2-Octaprenyl-3-methyl-6-methoxy-1,4-benzoquinone => H2O + NADP + 2-Octaprenyl-3-methyl-5-hydroxy-6-methoxy-1,4-benzoquinone  (cytosol)

4. 3-demethylubiquinone-9 3-o-methyltransferase, EC 2.1.1.64
   S-Adenosyl-L-methionine + 2-Octaprenyl-3-methyl-5-hydroxy-6-methoxy-1,4-benzoquinone => S-Adenosyl-homocysteine + H+ + Ubiquinone-8  (cytosol)

5. L-Tyrosine:2-oxoglutarate aminotransferase, EC 2.6.1.1, 2.6.1.5, 2.6.1.57
   2-Oxoglutarate + L-Tyrosine <=> L-Glutamate + p-hydroxyphenylpyruvate  (cytosol)
   Genes: (PCC8801_RS18880 and PCC8801_RS11365 and PCC8801_RS05840) or PCC8801_RS07160

6. 4-Hydroxyphenylpyruvate:oxygen oxidoreductase (hydroxylating,decarboxylating), EC 1.13.11.27
   O2 + p-hydroxyphenylpyruvate <=> CO2 + Homogentisate  (cytosol)
   Genes: PCC8801_RS16615

7. all-trans-octaprenyl-diphosphate:4-hydroxybenzoate 3-octaprenyltransferase, EC 2.5.1.-, 2.5.1.39
   4-Hydroxybenzoate + Farnesylfarnesylgeraniol => PPi + H+ + 3-Octaprenyl-4-hydroxybenzoate  (cytosol)
   Genes: PCC8801_RS17940

8. 3-octaprenyl-4-hydroxybenzoate carboxy-lyase, EC 4.1.1.-
   H+ + 3-Octaprenyl-4-hydroxybenzoate => CO2 + 2-Octaprenylphenol  (cytosol)
   Genes: PCC8801_RS17680 or PCC8801_RS18165

9. rxn04674, EC 2.1.1.163
   S-Adenosyl-L-methionine + Demethylphylloquinone => S-Adenosyl-homocysteine + H+ + Vitamin K1  (cytosol)
   Genes: PCC8801_RS03830 or PCC8801_RS03830

10. Chorismate hydroxymutase, EC 5.4.4.2, 5.4.99.6
   Chorismate <=> Isochorismate  (cytosol)
   Genes: PCC8801_RS07390

11. 2-succinyl-5-enolpyruvyl-6-hydroxy-3-cyclohexene-1-carboxylate synthase, EC 2.2.1.9
   2-Oxoglutarate + H+ + Isochorismate => CO2 + 2-Succinyl-5-enolpyruvyl-6-hydroxy-3-cyclohexene-1-carboxylate  (cytosol)
   Genes: PCC8801_RS04900

12. 2-succinyl-6-hydroxy-2,4-cyclohexadiene-1-carboxylate synthase, EC 4.2.99.20
   2-Succinyl-5-enolpyruvyl-6-hydroxy-3-cyclohexene-1-carboxylate => Pyruvate + SHCHC  (cytosol)
   Genes: PCC8801_RS16010

13. (1R,6R)-6-hydroxy-2-succinylcyclohexa-2,4-diene-1-carboxylate hydrolyase (2-succinylbenzoate-forming), EC 4.2.1.113
   SHCHC => H2O + Succinylbenzoate  (cytosol)
   Genes: PCC8801_RS05895

14. O-Succinylbenzoate:CoA ligase (AMP-forming), EC 6.2.1.26
   ATP + CoA + Succinylbenzoate => PPi + AMP + H+ + Succinylbenzoyl-CoA  (cytosol)
   Genes: PCC8801_RS05890

15. O-Succinylbenzoyl-CoA 1,4-dihydroxy-2-naphthoate-lyase, EC 4.1.3.36
   Succinylbenzoyl-CoA => CoA + 1-4-Dihydroxy-2-naphthoate  (cytosol)
   Genes: PCC8801_RS01265

16. 4-(2-carboxyphenyl)-4-oxobutanoyl-CoA dehydratase (cyclizing), EC 4.1.3.36
   H+ + Succinylbenzoyl-CoA => H2O + 1,4-Dihydroxy-2-naphthoyl-CoA  (cytosol)
   Genes: PCC8801_RS01265

17. S-adenosyl-L-methionine:3-(all-trans-octaprenyl)benzene-1,2-diol 2-O-methyltransferase, EC 2.1.1.222
   S-Adenosyl-L-methionine + 2-Octaprenyl-6-hydroxyphenol => S-Adenosyl-homocysteine + H+ + 2-Octaprenyl-6-methoxyphenol  (cytosol)